A KEGG organism pathway
Organism: Shinella sumterensis (Prokaryotes > Bacteria > Alphaproteobacteria > Shinella)
Genes are placed on KEGG's reference pathway by orthology. The organism may not use every step.

## Genes
* Q9314_18530: TMEM175 family protein [K24915]
* Q9314_18285: glycoside hydrolase family 2 protein [K01192; EC 3.2.1.25]

This pathway is Lysosome - Shinella sumterensis.
KEGG pathway ssum04142
Class: Cellular Processes > Transport and catabolism

Lysosomes are membrane-delimited organelles in animal cells serving as the cell's main digestive compartment to which all sorts of macromolecules are delivered for degradation. They contain more than 40 hydrolases in an acidic environment (pH of about 5). After synthesis in the ER, lysosomal enzymes are decorated with mannose-6-phosphate residues, which are recognized by mannose-6-phosphate receptors in the trans-Golgi network. They are packaged into clathrin-coated vesicles and are transported to late endosomes. Substances for digestion are acquired by the lysosomes via a series of processes including endocytosis, phagocytosis, and autophagy.
